Organism: Capsella grandiflora
Source: PlantRegMap
Method: promoter scan with the factor's binding motif, no further support

Genes with the motif in their promoter (545):
Cagra.0005s0010, Cagra.0005s0011, Cagra.0050s0001, Cagra.0050s0009, Cagra.0050s0021, Cagra.0050s0022, Cagra.0050s0035, Cagra.0050s0069, Cagra.0050s0092, Cagra.0050s0096, Cagra.0050s0097, Cagra.0050s0111, Cagra.0050s0137, Cagra.0053s0015, Cagra.0062s0005, Cagra.0062s0033, Cagra.0077s0008, Cagra.0081s0002, Cagra.0084s0069, Cagra.0086s0037, Cagra.0094s0029, Cagra.0094s0030, Cagra.0094s0039, Cagra.0104s0016, Cagra.0104s0017,
Cagra.0114s0013, Cagra.0114s0061, Cagra.0114s0067, Cagra.0133s0019, Cagra.0133s0090, Cagra.0147s0057, Cagra.0149s0013, Cagra.0202s0050, Cagra.0216s0012, Cagra.0216s0024, Cagra.0218s0002, Cagra.0228s0048, Cagra.0233s0002, Cagra.0239s0022, Cagra.0248s0014, Cagra.0248s0016, Cagra.0248s0039, Cagra.0248s0059, Cagra.0248s0098, Cagra.0248s0099, Cagra.0248s0107, Cagra.0255s0008, Cagra.0255s0016, Cagra.0263s0008, Cagra.0277s0008,
Cagra.0277s0009, Cagra.0296s0001, Cagra.0301s0014, Cagra.0301s0045, Cagra.0342s0022, Cagra.0342s0023, Cagra.0342s0044, Cagra.0380s0007, Cagra.0380s0008, Cagra.0380s0051, Cagra.0380s0073, Cagra.0381s0006, Cagra.0402s0013, Cagra.0434s0014, Cagra.0434s0022, Cagra.0445s0005, Cagra.0445s0006, Cagra.0448s0040, Cagra.0448s0045, Cagra.0463s0005, Cagra.0483s0002, Cagra.0483s0003, Cagra.0483s0031, Cagra.0487s0020, Cagra.0493s0012,
Cagra.0495s0023, Cagra.0495s0030, Cagra.0495s0033, Cagra.0495s0034, Cagra.0531s0003, Cagra.0531s0004, Cagra.0531s0010, Cagra.0534s0047, Cagra.0551s0001, Cagra.0551s0008, Cagra.0551s0017, Cagra.0551s0033, Cagra.0551s0055, Cagra.0558s0003, Cagra.0562s0035, Cagra.0568s0008, Cagra.0568s0024, Cagra.0568s0095, Cagra.0568s0096, Cagra.0568s0097, Cagra.0568s0105, Cagra.0568s0112, Cagra.0568s0126, Cagra.0568s0222, Cagra.0570s0014,
Cagra.0578s0002, Cagra.0578s0021, Cagra.0578s0022, Cagra.0592s0001, Cagra.0596s0023, Cagra.0596s0044, Cagra.0609s0001, Cagra.0612s0040, Cagra.0612s0041, Cagra.0628s0005, Cagra.0635s0032, Cagra.0635s0040, Cagra.0635s0041, Cagra.0650s0005, Cagra.0664s0004, Cagra.0664s0032, Cagra.0664s0046, Cagra.0664s0054, Cagra.0664s0077, Cagra.0664s0078, Cagra.0666s0019, Cagra.0666s0039, Cagra.0684s0014, Cagra.0684s0024, Cagra.0684s0044,
Cagra.0686s0071, Cagra.0686s0072, Cagra.0690s0032, Cagra.0690s0057, Cagra.0698s0001, Cagra.0698s0031, Cagra.0716s0090, Cagra.0787s0002, Cagra.0799s0015, Cagra.0799s0104, Cagra.0802s0005, Cagra.0802s0012, Cagra.0805s0020, Cagra.0807s0002, Cagra.0808s0011, Cagra.0824s0001, Cagra.0824s0002, Cagra.0824s0030, Cagra.0824s0031, Cagra.0824s0072, Cagra.0844s0040, Cagra.0846s0027, Cagra.0860s0003, Cagra.0860s0004, Cagra.0878s0011,
Cagra.0891s0060, Cagra.0891s0062, Cagra.0891s0066, Cagra.0891s0071, Cagra.0891s0072, Cagra.0891s0083, Cagra.0897s0093, Cagra.0897s0094, Cagra.0906s0013, Cagra.0909s0016, Cagra.0909s0019, Cagra.0914s0004, Cagra.0914s0012, Cagra.0917s0053, Cagra.0925s0022, Cagra.0925s0024, Cagra.0925s0025, Cagra.0926s0024, Cagra.0926s0063, Cagra.0926s0065, Cagra.0926s0075, Cagra.0926s0076, Cagra.0926s0087, Cagra.0926s0109, Cagra.0932s0006,
Cagra.0951s0002, Cagra.0993s0039, Cagra.0998s0010, Cagra.10000s0004, Cagra.1013s0060, Cagra.1013s0061, Cagra.10304s0023, Cagra.1033s0008, Cagra.1033s0010, Cagra.1036s0033, Cagra.10427s0030, Cagra.1043s0022, Cagra.1043s0027, Cagra.1043s0028, Cagra.1043s0036, Cagra.10445s0012, Cagra.1062s0009, Cagra.1062s0027, Cagra.1062s0028, Cagra.10644s0001, Cagra.10726s0012, Cagra.1080s0018, Cagra.10834s0001, Cagra.10862s0003, Cagra.11000s0001,
Cagra.1111s0004, Cagra.1111s0012, Cagra.1120s0003, Cagra.11216s0002, Cagra.1125s0004, Cagra.1125s0007, Cagra.1125s0011, Cagra.1125s0012, Cagra.11292s0001, Cagra.1138s0001, Cagra.11446s0001, Cagra.1150s0017, Cagra.1150s0027, Cagra.1154s0001, Cagra.1157s0028, Cagra.1183s0003, Cagra.1189s0012, Cagra.11902s0001, Cagra.1194s0003, Cagra.1194s0023, Cagra.1194s0049, Cagra.1194s0056, Cagra.1194s0057, Cagra.1194s0065, Cagra.1194s0071,
Cagra.1195s0017, Cagra.12076s0007, Cagra.1216s0009, Cagra.12206s0004, Cagra.1225s0014, Cagra.1225s0048, Cagra.1225s0064, Cagra.1225s0104, Cagra.1225s0112, Cagra.1225s0128, Cagra.1226s0045, Cagra.1226s0046, Cagra.1232s0014, Cagra.1246s0002, Cagra.1262s0002, Cagra.1268s0053, Cagra.12778s0001, Cagra.12832s0001, Cagra.1310s0009, Cagra.13157s0002, Cagra.1317s0017, Cagra.1317s0019, Cagra.1317s0055, Cagra.1317s0076, Cagra.1336s0023,
Cagra.13611s0002, Cagra.13611s0003, Cagra.1365s0050, Cagra.1365s0053, Cagra.1365s0063, Cagra.1365s0085, Cagra.1365s0113, Cagra.1365s0117, Cagra.1372s0008, Cagra.13768s0012, Cagra.1378s0008, Cagra.1383s0051, Cagra.1383s0081, Cagra.1390s0023, Cagra.1390s0024, Cagra.1390s0030, Cagra.13960s0004, Cagra.1398s0013, Cagra.1398s0014, Cagra.14108s0003, Cagra.14149s0001, Cagra.1429s0002, Cagra.14711s0002, Cagra.15036s0008, Cagra.15036s0017,
Cagra.1504s0061, Cagra.1504s0067, Cagra.1508s0133, Cagra.1508s0138, Cagra.1535s0021, Cagra.1549s0005, Cagra.1561s0006, Cagra.1561s0007, Cagra.1569s0011, Cagra.15722s0001, Cagra.15959s0001, Cagra.1597s0010, Cagra.1597s0018, Cagra.16178s0003, Cagra.16192s0001, Cagra.1626s0045, Cagra.1632s0026, Cagra.1637s0006, Cagra.1637s0007, Cagra.1642s0050, Cagra.1642s0079, Cagra.1642s0092, Cagra.1655s0003, Cagra.1655s0029, Cagra.16630s0001,
Cagra.1664s0004, Cagra.1671s0025, Cagra.1671s0050, Cagra.1671s0179, Cagra.1671s0192, Cagra.1671s0281, Cagra.1671s0389, Cagra.1671s0404, Cagra.16749s0002, Cagra.1696s0009, Cagra.1696s0010, Cagra.1696s0012, Cagra.1696s0042, Cagra.1696s0043, Cagra.1714s0010, Cagra.17151s0003, Cagra.1718s0016, Cagra.1725s0018, Cagra.1725s0019, Cagra.1725s0045, Cagra.1725s0076, Cagra.1725s0077, Cagra.1725s0094, Cagra.1734s0001, Cagra.1742s0007,
Cagra.1742s0011, Cagra.17947s0001, Cagra.18069s0001, Cagra.18107s0001, Cagra.1822s0005, Cagra.1822s0006, Cagra.1822s0018, Cagra.1822s0034, Cagra.1822s0056, Cagra.18315s0009, Cagra.1838s0033, Cagra.1838s0034, Cagra.1838s0036, Cagra.18423s0001, Cagra.18742s0003, Cagra.1912s0014, Cagra.19272s0001, Cagra.1934s0002, Cagra.1945s0006, Cagra.1961s0012, Cagra.1961s0094, Cagra.1961s0096, Cagra.1968s0091, Cagra.1968s0112, Cagra.1981s0004,
Cagra.1986s0004, Cagra.19899s0002, Cagra.19940s0002, Cagra.2007s0021, Cagra.20893s0008, Cagra.2097s0015, Cagra.2098s0081, Cagra.2117s0003, Cagra.21284s0001, Cagra.21528s0001, Cagra.2179s0034, Cagra.2197s0014, Cagra.2231s0027, Cagra.2235s0028, Cagra.2235s0029, Cagra.2236s0028, Cagra.2238s0041, Cagra.2240s0019, Cagra.2243s0002, Cagra.2248s0025, Cagra.2248s0026, Cagra.2252s0005, Cagra.2252s0010, Cagra.2261s0013, Cagra.22683s0001,
Cagra.2281s0021, Cagra.2306s0009, Cagra.2306s0023, Cagra.2314s0004, Cagra.2337s0003, Cagra.2350s0001, Cagra.2350s0104, Cagra.2374s0063, Cagra.23981s0002, Cagra.24049s0008, Cagra.2420s0016, Cagra.2438s0032, Cagra.2460s0007, Cagra.2494s0006, Cagra.2494s0016, Cagra.25009s0002, Cagra.2515s0022, Cagra.2515s0043, Cagra.2515s0056, Cagra.2515s0057, Cagra.2516s0015, Cagra.2516s0016, Cagra.2519s0015, Cagra.25274s0001, Cagra.25917s0014,
Cagra.2622s0027, Cagra.2623s0003, Cagra.2637s0016, Cagra.2641s0005, Cagra.2641s0015, Cagra.2641s0016, Cagra.2662s0013, Cagra.2692s0007, Cagra.2694s0001, Cagra.2767s0011, Cagra.2771s0011, Cagra.2795s0001, Cagra.2826s0005, Cagra.28753s0001, Cagra.2897s0007, Cagra.2925s0002, Cagra.2925s0010, Cagra.2954s0005, Cagra.2961s0005, Cagra.2961s0006, Cagra.2961s0014, Cagra.2961s0044, Cagra.29644s0001, Cagra.2969s0006, Cagra.30350s0001,
Cagra.3055s0014, Cagra.3132s0018, Cagra.3132s0019, Cagra.3166s0048, Cagra.3166s0073, Cagra.3217s0005, Cagra.3264s0002, Cagra.3346s0016, Cagra.3356s0067, Cagra.3356s0068, Cagra.3373s0005, Cagra.3373s0027, Cagra.3373s0043, Cagra.3373s0044, Cagra.3467s0003, Cagra.3474s0001, Cagra.3489s0001, Cagra.3501s0067, Cagra.3517s0017, Cagra.3517s0045, Cagra.3517s0051, Cagra.3519s0005, Cagra.3527s0032, Cagra.3651s0002, Cagra.3706s0019,
Cagra.3802s0005, Cagra.3807s0045, Cagra.3834s0003, Cagra.3834s0004, Cagra.3839s0012, Cagra.3957s0013, Cagra.4006s0019, Cagra.4006s0039, Cagra.4082s0010, Cagra.4082s0022, Cagra.4091s0016, Cagra.4091s0022, Cagra.4138s0013, Cagra.4138s0038, Cagra.4195s0006, Cagra.4205s0004, Cagra.4247s0012, Cagra.4326s0006, Cagra.4326s0007, Cagra.4348s0004, Cagra.4354s0027, Cagra.4395s0121, Cagra.4395s0133, Cagra.4396s0021, Cagra.4396s0050,
Cagra.4399s0023, Cagra.4491s0011, Cagra.4553s0014, Cagra.4553s0026, Cagra.4714s0002, Cagra.4727s0001, Cagra.4739s0002, Cagra.4845s0013, Cagra.4894s0034, Cagra.4909s0017, Cagra.4923s0006, Cagra.4923s0007, Cagra.5017s0001, Cagra.5118s0006, Cagra.5120s0019, Cagra.5163s0003, Cagra.5172s0001, Cagra.5249s0003, Cagra.5249s0004, Cagra.5414s0027, Cagra.5414s0034, Cagra.5458s0002, Cagra.5494s0018, Cagra.5497s0015, Cagra.5588s0017,
Cagra.5641s0051, Cagra.5641s0052, Cagra.5650s0001, Cagra.5650s0014, Cagra.5742s0011, Cagra.6008s0003, Cagra.6066s0001, Cagra.6133s0004, Cagra.6369s0003, Cagra.6400s0002, Cagra.6594s0018, Cagra.6622s0014, Cagra.6624s0011, Cagra.6624s0037, Cagra.6624s0041, Cagra.6624s0042, Cagra.6651s0001, Cagra.6845s0009, Cagra.6845s0051, Cagra.6943s0031, Cagra.7053s0015, Cagra.7245s0001, Cagra.7354s0004, Cagra.7423s0001, Cagra.7786s0002,
Cagra.7786s0008, Cagra.7796s0001, Cagra.8477s0002, Cagra.8477s0003, Cagra.8563s0005, Cagra.8649s0003, Cagra.8967s0004, Cagra.9217s0002, Cagra.9217s0007, Cagra.9415s0004, Cagra.9440s0001, Cagra.9490s0015, Cagra.9514s0002, Cagra.9536s0021, Cagra.9536s0024, Cagra.9536s0025, Cagra.9553s0002, Cagra.9568s0013, Cagra.9785s0005, Cagra.9954s0002

Regulon: Cagra.9939s0003 targets
